A KEGG organism pathway
Organism: Paenibacillus polymyxa CR1 (Prokaryotes > Bacteria > Bacilli > Paenibacillus)
Genes are placed on KEGG's reference pathway by orthology. The organism may not use every step.

## Reactions
Parathion => Paraoxon. Parathion + [Reduced NADPH---hemoprotein reductase] + Oxygen <=> Paraoxon + [Oxidized NADPH---hemoprotein reductase] + Sulfur + H2O (R05259, EC 1.14.14.1). Catalysed by cytochrome P450 / NADPH-cytochrome P450 reductase: X809_33460.
Phenol => 4-Hydroxybenzoate. 4-Hydroxybenzoate <=> Phenol + CO2 (R01238, EC 4.1.1.61). Catalysed by vanillate/4-hydroxybenzoate decarboxylase subunit C: X809_01715; flavin prenyltransferase: X809_01710, X809_31020; 4-hydroxybenzoate decarboxylase subunit C: X809_36680; vanillate/4-hydroxybenzoate decarboxylase subunit D: X809_27500.
Benzamide => Benzoate. Benzamide + H2O <=> Benzoate + Ammonia (R05590, EC 3.5.1.4). Catalysed by amidase: X809_29145.
3-Hydroxy-5-oxohexanoate => 3-Hydroxy-5-oxohexanoyl-CoA. 3-Hydroxy-5-oxohexanoate + Acetyl-CoA <=> 3-Hydroxy-5-oxohexanoyl-CoA + Acetate (R07832, EC 2.8.3.8). Catalysed by acetate CoA/acetoacetate CoA-transferase alpha subunit: X809_06075; acetate CoA/acetoacetate CoA-transferase beta subunit: X809_06070.

This pathway is Aminobenzoate degradation - Paenibacillus polymyxa CR1.
KEGG pathway ppol00627
Class: Metabolism > Xenobiotics biodegradation and metabolism
